MapMan bin: DNA damage response > DNA repair mechanisms > nucleotide excision repair (NER)
Species: Galdieria sulphuraria
Database: MapMan bin assignment (Mercator4 X4, Ensembl Plants 39)
Identifier: 14.5.3
Parent bin: DNA damage response > DNA repair mechanisms
Child terms with annotated genes: DNA damage response > DNA repair mechanisms > nucleotide excision repair (NER) > DNA repair protein (CEN2) (1); DNA damage response > DNA repair mechanisms > nucleotide excision repair (NER) > DNA repair protein (RAD4) (1); DNA damage response > DNA repair mechanisms > nucleotide excision repair (NER) > multifunctional TFIIh complex (6); DNA damage response > DNA repair mechanisms > nucleotide excision repair (NER) > UV-damaged DNA-binding protein (UV-DDB) heterodimer (2)

DNA damage response > DNA repair mechanisms > nucleotide excision repair (NER) > DNA repair protein (CEN2) (1):
Gasu_06410

DNA damage response > DNA repair mechanisms > nucleotide excision repair (NER) > DNA repair protein (RAD4) (1):
Gasu_24920

DNA damage response > DNA repair mechanisms > nucleotide excision repair (NER) > multifunctional TFIIh complex (6):
Gasu_15380, Gasu_19890, Gasu_31270, Gasu_43640, Gasu_48900, Gasu_49010

DNA damage response > DNA repair mechanisms > nucleotide excision repair (NER) > UV-damaged DNA-binding protein (UV-DDB) heterodimer (2):
Gasu_15950, Gasu_51510
